# Ubiquinone and other terpenoid-quinone biosynthesis - Simkania negevensis
KEGG pathway sng00130
Organism: Simkania negevensis (Prokaryotes > Bacteria > Chlamydiota > Simkania)
The steps and any description are KEGG's general ones. This genome's genes are matched to them by orthology.
Class: Metabolism > Metabolism of cofactors and vitamins

Ubiquinone (UQ), also called coenzyme Q, and plastoquinone (PQ) are electron carriers in oxidative phosphorylation and photosynthesis, respectively. The quinoid nucleus of ubiquinone is derived from the shikimate pathway; 4-hydroxybenzoate is directly formed from chorismate in bacteria, while it can be formed from either chorismate or tyrosine in yeast. The following biosynthesis of terpenoid moiety involves reactions of prenylation, decarboxylation, and three hydroxylations alternating with three methylations. The order of these reactions are somewhat different between bacteria and yeast. Phylloquinone (vitamin K1), menaquinone (vitamin K2), and tocopherol (vitamin E) are fat-soluble vitamins. Phylloquinone is a compound present in all photosynthetic plants serving as a cofactor for photosystem I-mediated electron transport. Menaquinone is an obligatory component of the electron-transfer pathway in bacteria.

Menaquinone biosynthesis, chorismate (+ polyprenyl-PP) => menaquinol (module M00116, partly present):
(1) Chorismate <=> Isochorismate (R01717, EC 5.4.4.2). Catalysed by menaquinone-specific isochorismate synthase: SNE_A14200.
(2) Isochorismate => 2-Succinyl-5-enolpyruvyl-6-hydroxy-3-cyclohexene-1-carboxylate. Isochorismate + 2-Oxoglutarate <=> 2-Succinyl-5-enolpyruvyl-6-hydroxy-3-cyclohexene-1-carboxylate + CO2 (R08165, EC 2.2.1.9). Catalysed by 2-succinyl-5-enolpyruvyl-6-hydroxy-3-cyclohexene-1-carboxylate synthase: menD (SNE_A14210).
(3) 2-Succinyl-5-enolpyruvyl-6-hydroxy-3-cyclohexene-1-carboxylate => (1R,6R)-6-Hydroxy-2-succinylcyclohexa-2,4-diene-1-carboxylate. 2-Succinyl-5-enolpyruvyl-6-hydroxy-3-cyclohexene-1-carboxylate <=> (1R,6R)-6-Hydroxy-2-succinylcyclohexa-2,4-diene-1-carboxylate + Pyruvate (R08166, EC 4.2.99.20). Catalysed by 2-succinyl-6-hydroxy-2,4-cyclohexadiene-1-carboxylate synthase: SNE_A14240.
(4) (1R,6R)-6-Hydroxy-2-succinylcyclohexa-2,4-diene-1-carboxylate => 2-Succinylbenzoate. 2-Succinylbenzoate + H2O <=> (1R,6R)-6-Hydroxy-2-succinylcyclohexa-2,4-diene-1-carboxylate (R04031, EC 4.2.1.113). Catalysed by o-succinylbenzoate synthase: menC (SNE_A14270).
(5) 2-Succinylbenzoate => 2-Succinylbenzoyl-CoA. ATP + 2-Succinylbenzoate + CoA <=> AMP + Diphosphate + 2-Succinylbenzoyl-CoA (R04030, EC 6.2.1.26). Catalysed by o-succinylbenzoate---CoA ligase: menE (SNE_A14280).
(6) 2-Succinylbenzoyl-CoA <=> 1,4-Dihydroxy-2-naphthoyl-CoA. 2-Succinylbenzoyl-CoA <=> 1,4-Dihydroxy-2-naphthoyl-CoA + H2O (R07263, EC 4.1.3.36). Catalysed by naphthoate synthase: menB (SNE_A14250).
(7) 1,4-Dihydroxy-2-naphthoyl-CoA => 1,4-Dihydroxy-2-naphthoate. 1,4-Dihydroxy-2-naphthoyl-CoA + H2O <=> 1,4-Dihydroxy-2-naphthoate + CoA (R07262, EC 3.1.2.28). Catalysed by 1,4-dihydroxy-2-naphthoyl-CoA hydrolase: SNE_A14310.
(8) 1,4-Dihydroxy-2-naphthoate + all-trans-Polyprenyl diphosphate => Demethylmenaquinol. all-trans-Polyprenyl diphosphate + 1,4-Dihydroxy-2-naphthoate <=> Demethylmenaquinol + Diphosphate + CO2 (R10757, EC 2.5.1.74). Catalysed by 1,4-dihydroxy-2-naphthoate polyprenyltransferase: menA (SNE_A14260).
(9) Demethylmenaquinol => Menaquinol. Demethylmenaquinol + S-Adenosyl-L-methionine <=> Menaquinol + S-Adenosyl-L-homocysteine (R09736, EC 2.1.1.163). Catalysed by demethylmenaquinone methyltransferase / 2-methoxy-6-polyprenyl-1,4-benzoquinol methylase: ubiE-A (SNE_A14190).

Further reactions:
2-Methoxy-6-all-trans-polyprenyl-1,4-benzoquinol => 5-Methoxy-2-methyl-3-(all-trans-polyprenyl)benzene-1,4-diol. S-Adenosyl-L-methionine + 2-Methoxy-6-all-trans-polyprenyl-1,4-benzoquinol <=> S-Adenosyl-L-homocysteine + 5-Methoxy-2-methyl-3-(all-trans-polyprenyl)benzene-1,4-diol (R09737, EC 2.1.1.201). Catalysed by demethylmenaquinone methyltransferase / 2-methoxy-6-polyprenyl-1,4-benzoquinol methylase: ubiE-A.
2-Polyprenyl-6-methoxy-1,4-benzoquinone + S-Adenosyl-L-methionine <=> 2-Polyprenyl-3-methyl-6-methoxy-1,4-benzoquinone + S-Adenosyl-L-homocysteine (R08774). Catalysed by demethylmenaquinone methyltransferase / 2-methoxy-6-polyprenyl-1,4-benzoquinol methylase: ubiE-A.
